A KEGG organism pathway
Organism: Geothrix sp. PMB-07 (Prokaryotes > Bacteria > Acidobacteriota > Geothrix)
The steps and any description are KEGG's general ones. This genome's genes are matched to them by orthology.
Only part of this genome's gene assignments is listed here.

[Reaction sequence 1]
Step 1: Chorismate <=> Prephenate (R01715, EC 5.4.99.5). Catalysed by chorismate mutase / prephenate dehydratase: pheA (Q9293_01875).
Step 2: Prephenate => Phenylpyruvate. Prephenate <=> Phenylpyruvate + H2O + CO2 (R01373, EC 4.2.1.51). Catalysed by chorismate mutase / prephenate dehydratase: pheA.
Step 3: Phenylpyruvate <=> L-Phenylalanine. L-Phenylalanine + 2-Oxoglutarate <=> Phenylpyruvate + L-Glutamate (R00694, EC 2.6.1.1, 2.6.1.57, 2.6.1.9). Catalysed by aspartate aminotransferase: Q9293_12525; histidinol-phosphate aminotransferase: hisC (Q9293_04240), Q9293_10245; aromatic-amino-acid transaminase: Q9293_01760.

[Further reactions]
  Phosphoenolpyruvate + D-Erythrose 4-phosphate => 2-Dehydro-3-deoxy-D-arabino-heptonate 7-phosphate. Phosphoenolpyruvate + D-Erythrose 4-phosphate + H2O <=> 2-Dehydro-3-deoxy-D-arabino-heptonate 7-phosphate + Orthophosphate (R01826, EC 2.5.1.54). Catalysed by 3-deoxy-7-phosphoheptulonate synthase: aroF (Q9293_11130).
  5-O-(1-Carboxyvinyl)-3-phosphoshikimate => Chorismate. 5-O-(1-Carboxyvinyl)-3-phosphoshikimate <=> Chorismate + Orthophosphate (R01714, EC 4.2.3.5). Catalysed by chorismate synthase: aroC (Q9293_07890).
  Anthranilate <=> N-(5-Phospho-D-ribosyl)anthranilate. N-(5-Phospho-D-ribosyl)anthranilate + Diphosphate <=> Anthranilate + 5-Phospho-alpha-D-ribose 1-diphosphate (R01073, EC 2.4.2.18). Catalysed by anthranilate phosphoribosyltransferase: trpD (Q9293_10520).
  Indoleglycerol phosphate <=> L-Tryptophan. L-Serine + Indoleglycerol phosphate <=> L-Tryptophan + D-Glyceraldehyde 3-phosphate + H2O (R02722, EC 4.2.1.20). Catalysed by tryptophan synthase alpha chain: trpA (Q9293_10500); tryptophan synthase beta chain: trpB (Q9293_10505).
  3-(4-Hydroxyphenyl)pyruvate <=> L-Tyrosine. L-Tyrosine + 2-Oxoglutarate <=> 3-(4-Hydroxyphenyl)pyruvate + L-Glutamate (R00734, EC 2.6.1.1, 2.6.1.57, 2.6.1.9). Catalysed by aspartate aminotransferase: Q9293_12525; histidinol-phosphate aminotransferase: hisC, Q9293_10245; aromatic-amino-acid transaminase: Q9293_01760.
  Prephenate => L-Arogenate. Oxaloacetate + L-Arogenate <=> L-Aspartate + Prephenate (R01731, EC 2.6.1.57). Catalysed by aromatic-amino-acid transaminase: Q9293_01760.
  L-Arogenate => L-Phenylalanine. L-Arogenate <=> L-Phenylalanine + H2O + CO2 (R00691, EC 4.2.1.51). Catalysed by chorismate mutase / prephenate dehydratase: pheA.
  Indoleglycerol phosphate <=> Indole. Indoleglycerol phosphate <=> Indole + D-Glyceraldehyde 3-phosphate (R02340, EC 4.2.1.20). Catalysed by tryptophan synthase alpha chain: trpA; tryptophan synthase beta chain: trpB.
  Indole => L-Tryptophan. L-Serine + Indole <=> L-Tryptophan + H2O (R00674, EC 4.2.1.20). Catalysed by tryptophan synthase alpha chain: trpA; tryptophan synthase beta chain: trpB.
  L-Phenylalanine => L-Tyrosine. Tetrahydrobiopterin + L-Phenylalanine + Oxygen <=> Dihydrobiopterin + L-Tyrosine + H2O (R01795, EC 1.14.16.1). Catalysed by phenylalanine-4-hydroxylase: Q9293_10705.

This pathway is Phenylalanine, tyrosine and tryptophan biosynthesis - Geothrix sp. PMB-07.
KEGG pathway gep00400
Class: Metabolism > Amino acid metabolism
